Glycolysis in Gleimia coleocanis DSM 15436

Class: Carbohydrate degradation. Proteins placed by automatic annotation (unreviewed entries).

Sub-pathway: D-glyceraldehyde 3-phosphate and glycerone phosphate from D-glucose
Step 2 of 4: glucose-6-phosphate isomerase (EC 5.3.1.9). Genes: pgi (HMPREF0044_0593, C0VZK3)
  alpha-D-glucose 6-phosphate = beta-D-fructose 6-phosphate [RHEA:11816]
Step 3 of 4: diphosphate--fructose-6-phosphate 1-phosphotransferase (EC 2.7.1.90). Genes: pfp (HMPREF0044_1387, C0W1U7)
  beta-D-fructose 6-phosphate + diphosphate = beta-D-fructose 1,6-bisphosphate + phosphate + H(+) [RHEA:13613]
Step 3 of 4: 6-phosphofructokinase (EC 2.7.1.11). Genes: HMPREF0044_0592 (C0VZK2)
  beta-D-fructose 6-phosphate + ATP = beta-D-fructose 1,6-bisphosphate + ADP + H(+) [RHEA:16109]
Step 4 of 4: fructose-bisphosphate aldolase (EC 4.1.2.13). Genes: fbaA (HMPREF0044_0190, C0VYF0)
  beta-D-fructose 1,6-bisphosphate = D-glyceraldehyde 3-phosphate + dihydroxyacetone phosphate [RHEA:14729]

Sub-pathway: D-glyceraldehyde 3-phosphate from glycerone phosphate
Step 1 of 1: triose-phosphate isomerase (EC 5.3.1.1). Genes: tpiA (HMPREF0044_1257, C0W1G7)
  D-glyceraldehyde 3-phosphate = dihydroxyacetone phosphate [RHEA:18585]

Sub-pathway: pyruvate from D-glyceraldehyde 3-phosphate
Step 2 of 5: phosphoglycerate kinase (EC 2.7.2.3). Genes: pgk (HMPREF0044_1256, C0W1G6)
  (2R)-3-phosphoglycerate + ATP = (2R)-3-phospho-glyceroyl phosphate + ADP [RHEA:14801]
Step 3 of 5: phosphoglycerate mutase (2,3-diphosphoglycerate-dependent) (EC 5.4.2.11); phosphoglycerate mutase (2,3-diphosphoglycerate-independent) (EC 5.4.2.12). Genes: gpmA (HMPREF0044_1475, C0W222)
  (2R)-2-phosphoglycerate = (2R)-3-phosphoglycerate [RHEA:15901]
Step 4 of 5: phosphopyruvate hydratase (EC 4.2.1.11). Genes: eno (HMPREF0044_0610, C0VZM0)
  (2R)-2-phosphoglycerate = phosphoenolpyruvate + H2O [RHEA:10164]
Step 5 of 5: pyruvate kinase (EC 2.7.1.40). Genes: pyk (HMPREF0044_1096, C0W0L8)
  pyruvate + ATP = phosphoenolpyruvate + ADP + H(+) [RHEA:18157]
